Organism: Gordonia polyisoprenivorans VH2. Proteins placed by automatic annotation (unreviewed entries).

Sub-pathway: dUMP from dCTP
Step 1 of 1: dCTP deaminase (dUMP-forming) (EC 3.5.4.30). Genes: dcd (GPOL_c46370, H6MYK5)
  dCTP + 2 H2O = dUMP + NH4(+) + diphosphate [RHEA:19205]

Sub-pathway: dUMP from dCTP (dUTP route)
Step 2 of 2: dUTP diphosphatase (EC 3.6.1.23). Genes: dut (GPOL_c21470, H6MZT5)
  dUTP + H2O = dUMP + diphosphate + H(+) [RHEA:10248]

Pathway: dUMP biosynthesis (pyrimidine metabolism) in Gordonia polyisoprenivorans VH2.
